# RNA polymerase - Veillonella rogosae
KEGG pathway vrg03020
Organism: Veillonella rogosae (Prokaryotes > Bacteria > other Bacillota > Veillonella)
Genes are placed on KEGG's reference pathway by orthology. The organism may not use every step.
Class: Genetic Information Processing > Transcription

[Genes]
  rpoB (OKW85_07820): DNA-directed RNA polymerase subunit beta [K03043; EC 2.7.7.6]
  rpoC (OKW85_07815): DNA-directed RNA polymerase subunit beta' [K03046; EC 2.7.7.6]
  OKW85_07645: DNA-directed RNA polymerase subunit alpha [K03040; EC 2.7.7.6]
  rpoZ (OKW85_05250): DNA-directed RNA polymerase subunit omega [K03060; EC 2.7.7.6]
